Organism: Macaca mulatta
Source: TargetScanHuman 8.0
Method: default predictions from seed matches in 3' UTRs; a lower score predicts stronger repression; sites lie in this species' sequence aligned to the human 3' UTR, and genes are matched by the human symbol

Cumulative weighted context++ score -0.4 or lower (12):
ERP29, RPA3-AS1, EIF4G2, FAM222B, RAB30, RIMOC1, KCNJ1, PHLDA2, PXT1, CDKN2AIP, HLCS, UBE2E3

Score from -0.4 to -0.2 (41):
PCDH17, CACFD1, ZBTB16, BCKDK, TGFBR1, PCGF5, SLC20A1, ACACB, HCN1, FOXP2, YARS1, TRPC7, ADAMTS15, MAP3K2, WNT2B, NKIRAS2, KLHL14, SEMA3A, HOMER2, TXLNG, HGF, PCGF3, ELMOD2, YBX1, MINDY2,
STRN, ACTMAP, HTR2C, LIN28B, TOMM20, FIGN, PLA2G4C, EDN1, NTMT1, LPGAT1, PSMB5, ADGRL3, ZBTB26, RTN4RL2, NHLRC3, SRSF9

Score weaker than -0.2, or not scored (70):
- AGPAT4 (1-acylglycerol-3-phosphate O-acyltransferase 4)
- ARFGEF3 (ARFGEF family member 3)
- ARHGEF17 (Rho guanine nucleotide exchange factor 17)
- ARRB1 (arrestin beta 1)
- ARSG (arylsulfatase G)
- BAMBI (BMP and activin membrane bound inhibitor)
- BAZ2B (bromodomain adjacent to zinc finger domain 2B)
- BRCA1 (BRCA1 DNA repair associated)
- BRWD3 (bromodomain and WD repeat domain containing 3)
- C16H17orf58 (chromosome 16 C17orf58 homolog)
- C19H19orf25 (chromosome 19 C19orf25 homolog)
- CCNYL1 (cyclin Y like 1)
- CENPO (centromere protein O)
- CLCN6 (chloride voltage-gated channel 6)
- CLIC5 (chloride intracellular channel 5)
- CSNK2B-LY6G5B-1181
- CYB561D1 (cytochrome b561 family member D1)
- DDX52 (DExD-box helicase 52)
- DNAAF9 (dynein axonemal assembly factor 9)
- DYNC1LI2 (dynein cytoplasmic 1 light intermediate chain 2)
- EDEM3 (ER degradation enhancing alpha-mannosidase like protein 3)
- FBXO32 (F-box protein 32)
- FICD (FIC domain protein adenylyltransferase)
- FLT3LG (fms related receptor tyrosine kinase 3 ligand)
- GDF6 (growth differentiation factor 6)
- GMPPB (GDP-mannose pyrophosphorylase B)
- H3F3B
- HBEGF (heparin binding EGF like growth factor)
- HECW2 (HECT, C2 and WW domain containing E3 ubiquitin protein ligase 2)
- HIC2 (HIC ZBTB transcriptional repressor 2)
- HSPA5 (heat shock protein family A (Hsp70) member 5)
- HTR1D (5-hydroxytryptamine receptor 1D)
- IGF1R (insulin like growth factor 1 receptor)
- INSR (insulin receptor)
- JAKMIP2 (janus kinase and microtubule interacting protein 2)
- KATNAL1 (katanin catalytic subunit A1 like 1)
- KCNJ13 (potassium inwardly rectifying channel subfamily J member 13)
- KIAA1199
- KNDC1 (kinase non-catalytic C-lobe domain containing 1)
- KNG1 (kininogen 1)
- LGI4 (leucine rich repeat LGI family member 4)
- LRRC8C (leucine rich repeat containing 8 VRAC subunit C)
- MARCHF9 (membrane associated ring-CH-type finger 9)
- MATCAP1 (microtubule associated tyrosine carboxypeptidase 1)
- MFRP (membrane frizzled-related protein)
- MGST1 (microsomal glutathione S-transferase 1)
- MRPL47 (mitochondrial ribosomal protein L47)
- MTM1 (myotubularin 1)
- MYO10 (myosin X)
- NFAT5 (nuclear factor of activated T cells 5)
- NFATC3 (nuclear factor of activated T cells 3)
- PAPLN (papilin, proteoglycan like sulfated glycoprotein)
- PDE12 (phosphodiesterase 12)
- PEG10 (paternally expressed 10)
- PGM3 (phosphoglucomutase 3)
- PITPNM3 (PITPNM family member 3)
- POLR3D (RNA polymerase III subunit D)
- ROR1 (receptor tyrosine kinase like orphan receptor 1)
- SETD9 (SET domain containing 9)
- TBC1D15 (TBC1 domain family member 15)
- TNRC6B (trinucleotide repeat containing adaptor 6B)
- TPD52 (tumor protein D52)
- TSC22D2 (TSC22 domain family member 2)
- TUBD1 (tubulin delta 1)
- TUT4 (terminal uridylyl transferase 4)
- UBE2Q1 (ubiquitin conjugating enzyme E2 Q1)
- USP46 (ubiquitin specific peptidase 46)
- WNT9B (Wnt family member 9B)
- ZFAND5 (zinc finger AN1-type containing 5)
- ZMYM4 (zinc finger MYM-type containing 4)

microRNA family: miR-379-5p (seed GGUAGAC)
Members: mml-miR-379-5p UGGUAGACUAUGGAACGUAGG
